Organism: Motilimonas pumila. Proteins placed by automatic annotation (unreviewed entries).

Sub-pathway: isopentenyl diphosphate from 1-deoxy-D-xylulose 5-phosphate
Step 1 of 6: 1-deoxy-D-xylulose-5-phosphate reductoisomerase (EC 1.1.1.267). Genes: dxr (D1Z90_06800, A0A418YGT1)
  2-C-methyl-D-erythritol 4-phosphate + NADP(+) = 1-deoxy-D-xylulose 5-phosphate + NADPH + H(+) [RHEA:13717]
Step 2 of 6: 2-C-methyl-D-erythritol 4-phosphate cytidylyltransferase (EC 2.7.7.60). Genes: ispD (D1Z90_17805, A0A418YAK5)
  2-C-methyl-D-erythritol 4-phosphate + CTP + H(+) = 4-CDP-2-C-methyl-D-erythritol + diphosphate [RHEA:13429]
Step 3 of 6: 4-(cytidine 5'-diphospho)-2-C-methyl-D-erythritol kinase (EC 2.7.1.148). Genes: ispE (D1Z90_00305, A0A418YK61)
  4-CDP-2-C-methyl-D-erythritol + ATP = 4-CDP-2-C-methyl-D-erythritol 2-phosphate + ADP + H(+) [RHEA:18437]
Step 4 of 6: 2-C-methyl-D-erythritol 2,4-cyclodiphosphate synthase (EC 4.6.1.12). Genes: ispF (D1Z90_17810, A0A418YAK7)
  4-CDP-2-C-methyl-D-erythritol 2-phosphate = 2-C-methyl-D-erythritol 2,4-cyclic diphosphate + CMP [RHEA:23864]
Step 5 of 6: (E)-4-hydroxy-3-methylbut-2-enyl-diphosphate synthase (flavodoxin) (EC 1.17.7.3). Genes: ispG (D1Z90_16490, A0A418YB81)
  (2E)-4-hydroxy-3-methylbut-2-enyl diphosphate + oxidized [flavodoxin] + H2O + 2 H(+) = 2-C-methyl-D-erythritol 2,4-cyclic diphosphate + reduced [flavodoxin] [RHEA:43604]
Step 6 of 6: 4-hydroxy-3-methylbut-2-enyl diphosphate reductase (EC 1.17.7.4). Genes: ispH (D1Z90_18180, A0A418YAC6)
  isopentenyl diphosphate + 2 oxidized [2Fe-2S]-[ferredoxin] + H2O = (2E)-4-hydroxy-3-methylbut-2-enyl diphosphate + 2 reduced [2Fe-2S]-[ferredoxin] + 2 H(+) [RHEA:24488]
  dimethylallyl diphosphate + 2 oxidized [2Fe-2S]-[ferredoxin] + H2O = (2E)-4-hydroxy-3-methylbut-2-enyl diphosphate + 2 reduced [2Fe-2S]-[ferredoxin] + 2 H(+) [RHEA:24825]

Pathway: isopentenyl diphosphate biosynthesis via DXP pathway (isoprenoid biosynthesis) in Motilimonas pumila.
